Protein lipoylation via endogenous pathway in Nocardioides humilatus

Class: Protein modification. Proteins placed by automatic annotation (unreviewed entries).

Sub-pathway: protein N(6)-(lipoyl)lysine from octanoyl-[acyl-carrier-protein]
Step 1 of 2: lipoyl(octanoyl) transferase (EC 2.3.1.181). Genes: lipB (F0U44_17535, A0A5B1L8G3)
  octanoyl-[ACP] + L-lysyl-[protein] = N(6)-octanoyl-L-lysyl-[protein] + holo-[ACP] + H(+) [RHEA:17665]
Step 2 of 2: lipoyl synthase (EC 2.8.1.8). Genes: lipA (F0U44_17520, A0A5B1LB29)
  [[Fe-S] cluster scaffold protein carrying a second [4Fe-4S](2+) cluster] + N(6)-octanoyl-L-lysyl-[protein] + 2 oxidized [2Fe-2S]-[ferredoxin] + 2 S-adenosyl-L-methionine + 4 H(+) = [[Fe-S] cluster scaffold protein] + N(6)-[(R)-dihydrolipoyl]-L-lysyl-[protein] + 4 Fe(3+) + 2 hydrogen sulfide + 2 5'-deoxyadenosine + 2 L-methionine + 2 reduced [2Fe-2S]-[ferredoxin] [RHEA:16585]
